glycine biosynthesis

Organism: Thellungiella parvula
Source: TparvulaCyc enzyme list, placed on PMN pathways by enzyme name (computationally predicted pathway/genome database)

Identifier: GLYSYN2-PWY
Pathway class: Glycine Biosynthesis
Linked pathways: L-threonine -> L-threonine biosynthesis; L-serine -> L-serine biosynthesis I
Evidence in the reference record: computational

Summary (from the reference record of this pathway):
In plants, glycine can be generated from at least three routes. One involves serine hydroxymethyltransferase. Serine hydroxymethyltransferase catalyzes a reversible reaction, the interconversion of serine and glycine. The reaction equilibrium slightly favors glycine production. In leaves, during photorespiration when the high concentration of glycine is produced, the reaction is driven towards serine biosynthesis. In roots and other non-photorespiratory tissues, the enzyme more likely contributes to glycine biosynthesis. The Arabidopsis genome has at least five predicted serine hydroxymethyltransferase genes. Two of them have mitochondrial targeting signals, and the other three don't have any organelle targeting signals and probably cytosolic[PMID 10806255]. However, their molecular functions and in vivo roles remain to be characterized. Another route of glycine biosynthesis is via threonine aldolase, which converts threonine to glycine and acetaldehyde. There are two genes in Arabidopsis encoding functional threonine aldolase. Knock-out mutants of THA1 have a 50-fold buildup of threonine and a 50% decrease of glycine content in seedlings. Knock-out mutants of THA2 is lethal. The THA2 mutant can be rescued by overproduction of threonine deaminase, another route of threonine degradation, indicating that over-accumulation of threonine rather than the decrease of glycine causes the lethal phenotype. It also indicates that glycine production via the threonine aldolase route is not essential in Arabidopsis[PMID 17172352]. Glycine can also be produced from glyoxylate by glyoxylate aminotransferase. There are at least two distinct types of glyoxylate aminotransferase activities in plants. One has primarily serine:glyoxylate aminotransferase activity, the other exhibits primarily glutamate:glyoxylate aminotransferase activity. In Arabidopsis, a single gene, AGT1, encodes the former enzyme, whereas two genes AOAT1 (GGAT1) and AOAT2 (GGAT2) are responsible for the later enzyme activity. Mutations of AGT1 or AOAT1 indicate that both genes are important for photorespiration in the peroxisome[PMID 11309139, 12631323].

Reactions in order:
1. L-glutamate + glyoxylate <=> 2-oxoglutarate + glycine (EC 2.6.1.4; GLYCINE-AMINOTRANSFERASE-RXN)
   enzyme: glycine transaminase, encoded by TP3G26830, TP1G20750, TP5G25730
2. glyoxylate + L-serine <=> glycine + hydroxypyruvate (EC 2.6.1.45; SERINE-GLYOXYLATE-AMINOTRANSFERASE-RXN)
   enzyme: serine-glyoxylate aminotransferase, encoded by TP3G26830
3. L-threonine <=> glycine + acetaldehyde (EC 4.1.2.48, 4.1.2.5; THREONINE-ALDOLASE-RXN)
   enzyme: threonine aldolase, encoded by TP1G07290, TP3G03370
4. L-serine + a tetrahydrofolate <=> glycine + a 5,10-methylenetetrahydrofolate + H2O (EC 2.1.2.1; GLYOHMETRANS-RXN)
   enzyme: 5,10-methylenetetrahydrofolate:glycine hydroxymethyltransferase, encoded by TP7G11730, TP1G19530, TP5G26510, TP1G30960, TP7G30290, TP7G35580

Genes (11): TP3G26830, TP1G20750, TP5G25730, TP1G07290, TP3G03370, TP7G11730, TP1G19530, TP5G26510, TP1G30960, TP7G30290, TP7G35580
